A/V-type ATP synthase in Thioploca ingrica

Genome GCA_000828835.1 (Gammaproteobacteria); 7 of 8 orthologous groups present.

- NtpA, Archaeal/vacuolar-type H+-ATPase catalytic subunit A/Vma1 (COG1155; EC 7.1.2.2): THII_1219 (BAP55516.1, 599 aa)
- NtpB, Archaeal/vacuolar-type H+-ATPase subunit B/Vma2 (COG1156; EC 7.1.2.2): THII_0464 (BAP54761.1, 464 aa)
- NtpI, Archaeal/vacuolar-type H+-ATPase subunit I/STV1 (COG1269; EC 7.1.2.2): THII_1223 (BAP55520.1, 627 aa)
- NtpE, Archaeal/vacuolar-type H+-ATPase subunit E/Vma4 (COG1390; EC 7.1.2.2): THII_1220 (BAP55517.1, 214 aa)
- NtpD, Archaeal/vacuolar-type H+-ATPase subunit D/Vma8 (COG1394; EC 7.1.2.2): THII_1919 (BAP56216.1, 209 aa)
- NtpF, Archaeal/vacuolar-type H+-ATPase subunit F/Vma7 (COG1436; EC 7.1.2.2): THII_1221 (BAP55518.1, 101 aa)
- NtpC, Archaeal/vacuolar-type H+-ATPase subunit C/Vma6 (COG1527; EC 7.1.2.2): THII_2473 (BAP56770.1, 339 aa)
Not found in this genome: NtpH (COG2811)
